Tetrahydrofolate interconversion in Legionella hackeliae

Class: One-carbon metabolism. Proteins placed by automatic annotation (unreviewed entries).

Member: glycine hydroxymethyltransferase (EC 2.1.2.1). Genes: glyA (LHA_2325, A0A0A8UX54)
  (6R)-5,10-methylene-5,6,7,8-tetrahydrofolate + glycine + H2O = (6S)-5,6,7,8-tetrahydrofolate + L-serine [RHEA:15481]
Member: methenyltetrahydrofolate cyclohydrolase (EC 3.5.4.9); methylenetetrahydrofolate dehydrogenase (NADP(+)) (EC 1.5.1.5). Genes: folD (LHA_1920, A0A0A8UV25)
  (6R)-5,10-methenyltetrahydrofolate + H2O = (6R)-10-formyltetrahydrofolate + H(+) [RHEA:23700]
  (6R)-5,10-methylene-5,6,7,8-tetrahydrofolate + NADP(+) = (6R)-5,10-methenyltetrahydrofolate + NADPH [RHEA:22812]
